One subsystem of AGORA2 Salmonella bongori serovar 66 z41 str SA19983605, a genome-scale metabolic model of Salmonella bongori serovar 66 z41 str SA19983605, version 2.01: 345 reactions (part 2 of 2).

171. Glycerol diffusion extracellular to periplasm
   Glycerol [extracellular space] <=> Glycerol [periplasm]

172. Glycerol Transport via Channel, periplasmatic
   Glycerol [cytosol] <=> Glycerol [periplasm]

173. Glycyl-L-glutamine diffusion extracellular to periplasm
   Glycyl-L-glutamine [extracellular space] <=> Glycyl-L-glutamine [periplasm]

174. Glycyl-L-glutamine transport via ABC system, periplasmatic
   ATP [cytosol] + Glycyl-L-glutamine [periplasm] + H2O [cytosol] => ADP [cytosol] + Glycyl-L-glutamine [cytosol] + H+ [cytosol] + phosphate [cytosol]

175. Glycyl-L-glutamate diffusion extracellular to periplasm
   Glycyl-L-glutamate [extracellular space] <=> Glycyl-L-glutamate [periplasm]

176. Glycyl-L-glutamate transport via ABC system, periplasmatic
   ATP [cytosol] + Glycyl-L-glutamate [periplasm] + H2O [cytosol] => ADP [cytosol] + Glycyl-L-glutamate [cytosol] + H+ [cytosol] + phosphate [cytosol]

177. Glycylleucine diffusion extracellular to periplasm
   Glycylleucine [extracellular space] <=> Glycylleucine [periplasm]

178. Transport of Glycylleucine by the Apical Pept1 Amino Acid Transporters, periplasmatic
   Glycylleucine [periplasm] + H+ [periplasm] => Glycylleucine [cytosol] + H+ [cytosol]

179. Glycyl-L-methionine diffusion extracellular to periplasm
   Glycyl-L-methionine [extracellular space] <=> Glycyl-L-methionine [periplasm]

180. Glycyl-L-methionine transport via ABC system, periplasmatic
   ATP [cytosol] + Glycyl-L-methionine [periplasm] + H2O [cytosol] => ADP [cytosol] + Glycyl-L-methionine [cytosol] + H+ [cytosol] + phosphate [cytosol]

181. Glycylphenylalanine diffusion extracellular to periplasm
   Glycylphenylalanine [extracellular space] <=> Glycylphenylalanine [periplasm]

182. Glycyl-L-phenylalanine transport via ABC system, periplasmatic
   ATP [cytosol] + Glycylphenylalanine [periplasm] + H2O [cytosol] => ADP [cytosol] + Glycylphenylalanine [cytosol] + H+ [cytosol] + phosphate [cytosol]

183. Glycylproline diffusion extracellular to periplasm
   Glycylproline [extracellular space] <=> Glycylproline [periplasm]

184. Glycyl-L-proline transport via ABC system, periplasmatic
   ATP [cytosol] + Glycylproline [periplasm] + H2O [cytosol] => ADP [cytosol] + Glycylproline [cytosol] + H+ [cytosol] + phosphate [cytosol]

185. Glycyl-L-tyrosine diffusion extracellular to periplasm
   Glycyl-L-tyrosine [extracellular space] <=> Glycyl-L-tyrosine [periplasm]

186. Glycyl-L-tyrosine transport via ABC system, periplasmatic
   ATP [cytosol] + Glycyl-L-tyrosine [periplasm] + H2O [cytosol] => ADP [cytosol] + Glycyl-L-tyrosine [cytosol] + H+ [cytosol] + phosphate [cytosol]

187. Glycine diffusion extracellular to periplasm
   Glycine [extracellular space] <=> Glycine [periplasm]

188. Glycine Reversible Transport via Proton Symport, periplasmatic
   Glycine [periplasm] + H+ [periplasm] <=> Glycine [cytosol] + H+ [cytosol]

189. Guanosine diffusion extracellular to periplasm
   Guanosine [extracellular space] <=> Guanosine [periplasm]

190. Guanosine Transport in via Proton Symport Reversible, periplasmatic
   Guanosine [periplasm] + H+ [periplasm] <=> Guanosine [cytosol] + H+ [cytosol]

191. Water diffusion extracellular to periplasm
   H2O [extracellular space] <=> H2O [periplasm]

192. H2O Transport via Diffusion, periplasmatic
   H2O [periplasm] <=> H2O [cytosol]

193. Hexadecanoate (n-C16:0) diffusion extracellular to periplasm
   Hexadecanoate (n-C16:0) [extracellular space] <=> Hexadecanoate (n-C16:0) [periplasm]

194. Hexadecanoate transport via proton symport, periplasmatic
   H+ [periplasm] + Hexadecanoate (n-C16:0) [periplasm] => H+ [cytosol] + Hexadecanoate (n-C16:0) [cytosol]

195. Mercury (Hg+2) ABC transporter, periplasmatic
   ATP [cytosol] + H2O [cytosol] + Hg2+ [cytosol] => ADP [cytosol] + H+ [cytosol] + Hg2+ [periplasm] + phosphate [cytosol]

196. Hg2+ diffusion extracellular to periplasm
   Hg2+ [extracellular space] <=> Hg2+ [periplasm]

197. L-histidine diffusion extracellular to periplasm
   L-histidine [extracellular space] <=> L-histidine [periplasm]

198. L-histidine transport via ABC system, periplasmatic, EC 3.6.3.21
   ATP [cytosol] + H2O [cytosol] + L-histidine [periplasm] => ADP [cytosol] + H+ [cytosol] + L-histidine [cytosol] + phosphate [cytosol]

199. Hypoxanthine diffusion extracellular to periplasm
   Hypoxanthine [extracellular space] <=> Hypoxanthine [periplasm]

200. Hypoxanthine transport irreversible, periplasmatic
   Hypoxanthine [periplasm] => Hypoxanthine [cytosol]

201. proton diffusion extracellular to periplasm
   H+ [extracellular space] <=> H+ [periplasm]

202. L-Idonate diffusion extracellular to periplasm
   L-Idonate [extracellular space] <=> L-Idonate [periplasm]

203. L-idonate transport via proton symport, reversible, periplasmatic, EC 3.6.3
   H+ [periplasm] + L-Idonate [periplasm] <=> H+ [cytosol] + L-Idonate [cytosol]

204. L-isoleucine diffusion extracellular to periplasm
   L-isoleucine [extracellular space] <=> L-isoleucine [periplasm]

205. L-isoleucine transport via ABC system, periplasmatic
   ATP [cytosol] + H2O [cytosol] + L-isoleucine [periplasm] => ADP [cytosol] + H+ [cytosol] + L-isoleucine [cytosol] + phosphate [cytosol]

206. L-isoleucine reversible transport via proton symport, periplasmatic
   H+ [periplasm] + L-isoleucine [periplasm] <=> H+ [cytosol] + L-isoleucine [cytosol]

207. Inosine diffusion extracellular to periplasm
   Inosine [extracellular space] <=> Inosine [periplasm]

208. Inosine Transport in via Proton Symport, Reversible, periplasmatic
   H+ [periplasm] + Inosine [periplasm] <=> H+ [cytosol] + Inosine [cytosol]

209. potassium diffusion extracellular to periplasm
   potassium [extracellular space] <=> potassium [periplasm]

210. potassium transport via uniport reversible (facilitated diffusion), periplasmatic
   potassium [periplasm] <=> potassium [cytosol]

211. potassium proton antiporter irreversible, periplasmatic
   H+ [periplasm] + potassium [cytosol] => H+ [cytosol] + potassium [periplasm]

212. D-lactate diffusion extracellular to periplasm
   D-lactate [extracellular space] <=> D-lactate [periplasm]

213. D-Lactate Transport via Proton Symport, periplasmatic
   H+ [periplasm] + D-lactate [periplasm] <=> H+ [cytosol] + D-lactate [cytosol]

214. L-lactate diffusion extracellular to periplasm
   L-lactate [extracellular space] <=> L-lactate [periplasm]

215. L-Lactate Reversible Transport via Proton Symport, periplasmatic
   H+ [periplasm] + L-lactate [periplasm] <=> H+ [cytosol] + L-lactate [cytosol]

216. L-leucine diffusion extracellular to periplasm
   L-leucine [extracellular space] <=> L-leucine [periplasm]

217. L-leucine transport via ABC system, periplasmatic
   ATP [cytosol] + H2O [cytosol] + L-leucine [periplasm] => ADP [cytosol] + H+ [cytosol] + L-leucine [cytosol] + phosphate [cytosol]

218. L-leucine reversible transport via proton symport, periplasmatic
   H+ [periplasm] + L-leucine [periplasm] <=> H+ [cytosol] + L-leucine [cytosol]

219. Maltohexaose diffusion extracellular to periplasm
   Maltohexaose [extracellular space] <=> Maltohexaose [periplasm]

220. maltohexaose transport via ABC system, periplasmatic
   ATP [cytosol] + H2O [cytosol] + Maltohexaose [periplasm] => ADP [cytosol] + H+ [cytosol] + Maltohexaose [cytosol] + phosphate [cytosol]

221. maltotriose diffusion extracellular to periplasm
   maltotriose [extracellular space] <=> maltotriose [periplasm]

222. Maltotriose transport via ABC system, periplasmatic, EC 3.6.3
   ATP [cytosol] + H2O [cytosol] + maltotriose [periplasm] => ADP [cytosol] + H+ [cytosol] + maltotriose [cytosol] + phosphate [cytosol]

223. Maltose diffusion extracellular to periplasm
   Maltose [extracellular space] <=> Maltose [periplasm]

224. maltose transport via ABC system, periplasmatic, EC 3.6.3.19
   ATP [cytosol] + H2O [cytosol] + Maltose [periplasm] => ADP [cytosol] + H+ [cytosol] + Maltose [cytosol] + phosphate [cytosol]

225. maltose transport via PEP:Pyr PTS, periplasmatic
   Maltose [periplasm] + Phosphoenolpyruvate [cytosol] => Maltose 6-phosphate [cytosol] + Pyruvate [cytosol]

226. (S)-malate(2-) diffusion extracellular to periplasm
   L-malate [extracellular space] <=> L-malate [periplasm]

227. na1[c]/malate symporter, periplasmatic
   L-malate [periplasm] + Sodium [periplasm] <=> L-malate [cytosol] + Sodium [cytosol]

228. L-malate reversible transport via proton symport, periplasmatic
   H+ [periplasm] + L-malate [periplasm] <=> H+ [cytosol] + L-malate [cytosol]

229. Malate transport via proton symport (2 H), periplasmatic
   2 H+ [periplasm] + L-malate [periplasm] => 2 H+ [cytosol] + L-malate [cytosol]

230. D-Mannose 6-phosphate diffusion extracellular to periplasm
   D-Mannose 6-phosphate [extracellular space] <=> D-Mannose 6-phosphate [periplasm]

231. Mannose-6-phosphate transport via phosphate antiport, periplasmatic
   D-Mannose 6-phosphate [periplasm] + 2 phosphate [cytosol] => D-Mannose 6-phosphate [cytosol] + 2 phosphate [periplasm]

232. mannotriose (beta-1,4) diffusion extracellular to periplasm
   mannotriose (beta-1,4) [extracellular space] <=> mannotriose (beta-1,4) [periplasm]

233. mannotriose transport via ABC transporter, periplasmatic
   ATP [cytosol] + H2O [cytosol] + mannotriose (beta-1,4) [periplasm] => ADP [cytosol] + H+ [cytosol] + mannotriose (beta-1,4) [cytosol] + phosphate [cytosol]

234. D-Mannose diffusion extracellular to periplasm
   D-Mannose [extracellular space] <=> D-Mannose [periplasm]

235. D-mannose transport via PEP:Pyr PTS, periplasmatic
   D-Mannose [periplasm] + Phosphoenolpyruvate [cytosol] => D-Mannose 6-phosphate [cytosol] + Pyruvate [cytosol]

236. Melibiose diffusion extracellular to periplasm
   Melibiose [extracellular space] <=> Melibiose [periplasm]

237. Melibiose transport in via symport, reversible, periplasmatic
   H+ [periplasm] + Melibiose [periplasm] <=> H+ [cytosol] + Melibiose [cytosol]

238. L-methionyl-L-alanine diffusion extracellular to periplasm
   L-methionyl-L-alanine [extracellular space] <=> L-methionyl-L-alanine [periplasm]

239. L-methionyl-L-alanine transport via ABC system, periplasmatic
   ATP [cytosol] + H2O [cytosol] + L-methionyl-L-alanine [periplasm] => ADP [cytosol] + H+ [cytosol] + L-methionyl-L-alanine [cytosol] + phosphate [cytosol]

240. L-methionine-R-sulfoxide diffusion extracellular to periplasm
   L-methionine-R-sulfoxide [extracellular space] <=> L-methionine-R-sulfoxide [periplasm]

241. L-methionine R-oxide transport via ABC system, periplasmatic
   ATP [cytosol] + H2O [cytosol] + L-methionine-R-sulfoxide [periplasm] => ADP [cytosol] + H+ [cytosol] + L-methionine-R-sulfoxide [cytosol] + phosphate [cytosol]

242. L-Methionine Sulfoxide diffusion extracellular to periplasm
   L-Methionine Sulfoxide [extracellular space] <=> L-Methionine Sulfoxide [periplasm]

243. L-methionine S-oxide transport via ABC system, periplasmatic
   ATP [cytosol] + H2O [cytosol] + L-Methionine Sulfoxide [periplasm] => ADP [cytosol] + H+ [cytosol] + L-Methionine Sulfoxide [cytosol] + phosphate [cytosol]

244. D-Methionine diffusion extracellular to periplasm
   D-Methionine [extracellular space] <=> D-Methionine [periplasm]

245. D-methionine transport via ABC system, periplasmatic
   ATP [cytosol] + H2O [cytosol] + D-Methionine [periplasm] => ADP [cytosol] + H+ [cytosol] + D-Methionine [cytosol] + phosphate [cytosol]

246. L-methionine diffusion extracellular to periplasm
   L-methionine [extracellular space] <=> L-methionine [periplasm]

247. L-methionine transport via ABC system, periplasmatic
   ATP [cytosol] + H2O [cytosol] + L-methionine [periplasm] => ADP [cytosol] + H+ [cytosol] + L-methionine [cytosol] + phosphate [cytosol]

248. magnesium diffusion extracellular to periplasm
   magnesium [extracellular space] <=> magnesium [periplasm]

249. magnesium transport via ABC system, periplasmatic
   ATP [cytosol] + H2O [cytosol] + magnesium [periplasm] => ADP [cytosol] + H+ [cytosol] + magnesium [cytosol] + phosphate [cytosol]

250. magnesium transport in/out via permease (no H+), periplasmatic
   magnesium [cytosol] <=> magnesium [periplasm]

251. Mn2+ diffusion extracellular to periplasm
   Mn2+ [extracellular space] <=> Mn2+ [periplasm]

252. manganese transport via ABC system, periplasmatic
   ATP [cytosol] + H2O [cytosol] + Mn2+ [periplasm] => ADP [cytosol] + H+ [cytosol] + Mn2+ [cytosol] + phosphate [cytosol]

253. manganese transport in via proton symport, periplasmatic
   H+ [periplasm] + Mn2+ [periplasm] => H+ [cytosol] + Mn2+ [cytosol]

254. D-Mannitol diffusion extracellular to periplasm
   D-Mannitol [extracellular space] <=> D-Mannitol [periplasm]

255. mannitol transport via PEP:Pyr PTS, periplasmatic
   D-Mannitol [periplasm] + Phosphoenolpyruvate [cytosol] => D-Mannitol 1-phosphate [cytosol] + Pyruvate [cytosol]

256. Sodium diffusion extracellular to periplasm
   Sodium [extracellular space] <=> Sodium [periplasm]

257. sodium transport out via proton antiport, periplasmatic
   H+ [periplasm] + Sodium [cytosol] => H+ [cytosol] + Sodium [periplasm]

258. Transport of Ammonium ion, periplasmatic
   Ammonium [periplasm] <=> Ammonium [cytosol]

259. Ammonium diffusion extracellular to periplasm
   Ammonium [extracellular space] <=> Ammonium [periplasm]

260. nickel diffusion extracellular to periplasm
   nickel [extracellular space] <=> nickel [periplasm]

261. nickel transport via ABC system, periplasmatic
   ATP [cytosol] + H2O [cytosol] + nickel [periplasm] => ADP [cytosol] + H+ [cytosol] + nickel [cytosol] + phosphate [cytosol]

262. NMN diffusion extracellular to periplasm
   NMN [extracellular space] <=> NMN [periplasm]

263. NMN permease, periplasmatic
   NMN [periplasm] => NMN [cytosol]

264. O2 transport in via diffusion, periplasmatic
   O2 [periplasm] => O2 [cytosol]

265. O2 diffusion extracellular to periplasm
   O2 [extracellular space] <=> O2 [periplasm]

266. octadecanoate (n-C18:0) diffusion extracellular to periplasm
   octadecanoate (n-C18:0) [extracellular space] <=> octadecanoate (n-C18:0) [periplasm]

267. Octadecanoate transport via proton symport, periplasmatic
   H+ [periplasm] + octadecanoate (n-C18:0) [periplasm] => H+ [cytosol] + octadecanoate (n-C18:0) [cytosol]

268. Lead diffusion extracellular to periplasm
   Lead [extracellular space] <=> Lead [periplasm]

269. Lead (Pb+2) ABC transporter, periplasmatic
   ATP [cytosol] + H2O [cytosol] + Lead [cytosol] => ADP [cytosol] + H+ [cytosol] + Lead [periplasm] + phosphate [cytosol]

270. Protoheme diffusion extracellular to periplasm
   Protoheme [extracellular space] <=> Protoheme [periplasm]

271. Heme transport via ABC system, periplasmatic
   ATP [cytosol] + H2O [cytosol] + Protoheme [periplasm] => ADP [cytosol] + H+ [cytosol] + Protoheme [cytosol] + phosphate [cytosol]

272. L-phenylalanine diffusion extracellular to periplasm
   L-phenylalanine [extracellular space] <=> L-phenylalanine [periplasm]

273. L-phenylalanine reversible transport via proton symport, periplasmatic
   H+ [periplasm] + L-phenylalanine [periplasm] <=> H+ [cytosol] + L-phenylalanine [cytosol]

274. phosphate transport via ABC system, periplasmatic
   ATP [cytosol] + H2O [cytosol] + phosphate [periplasm] => ADP [cytosol] + H+ [cytosol] + 2 phosphate [cytosol]

275. PIt6b irreversible, periplasmatic
   H+ [periplasm] + phosphate [periplasm] => H+ [cytosol] + phosphate [cytosol]

276. PIt7ir, periplasmatic
   3 Sodium [periplasm] + phosphate [periplasm] => 3 Sodium [cytosol] + phosphate [cytosol]

277. hydrogenphosphate diffusion extracellular to periplasm
   phosphate [extracellular space] <=> phosphate [periplasm]

278. (R)-Pantothenate diffusion extracellular to periplasm
   (R)-Pantothenate [extracellular space] <=> (R)-Pantothenate [periplasm]

279. Pantothenate sodium symporter, periplasmatic
   Sodium [periplasm] + (R)-Pantothenate [periplasm] => Sodium [cytosol] + (R)-Pantothenate [cytosol]

280. Diphosphate export via proton symport, periplasmatic
   H+ [cytosol] + Diphosphate [cytosol] => H+ [periplasm] + Diphosphate [periplasm]

281. Diphosphate diffusion extracellular to periplasm
   Diphosphate [extracellular space] <=> Diphosphate [periplasm]

282. Phenylpropanoate diffusion extracellular to periplasm
   Phenylpropanoate [extracellular space] <=> Phenylpropanoate [periplasm]

283. 3-phenylpropionate transport via proton symport, reversible, periplasmatic
   H+ [periplasm] + Phenylpropanoate [periplasm] <=> H+ [cytosol] + Phenylpropanoate [cytosol]

284. L-proline diffusion extracellular to periplasm
   L-proline [extracellular space] <=> L-proline [periplasm]

285. Transport of Proline via Pat4, periplasmatic
   L-proline [periplasm] <=> L-proline [cytosol]

286. L-proline transport via ABC system, periplasmatic
   ATP [cytosol] + H2O [cytosol] + L-proline [periplasm] => ADP [cytosol] + H+ [cytosol] + phosphate [cytosol] + L-proline [cytosol]

287. L proline transport in via proton symport, periplasmatic
   H+ [periplasm] + L-proline [periplasm] => H+ [cytosol] + L-proline [cytosol]

288. Na+/Proline-L Symporter, periplasmatic
   Sodium [periplasm] + L-proline [periplasm] => Sodium [cytosol] + L-proline [cytosol]

289. Putrescine diffusion extracellular to periplasm
   Putrescine [extracellular space] <=> Putrescine [periplasm]

290. Putrescine-ABC transport, periplasmatic, EC 3.6.3.31
   ATP [cytosol] + H2O [cytosol] + Putrescine [periplasm] => ADP [cytosol] + H+ [cytosol] + phosphate [cytosol] + Putrescine [cytosol]

291. putrescine transport in via proton symport, periplasmatic
   H+ [periplasm] + Putrescine [periplasm] => H+ [cytosol] + Putrescine [cytosol]

292. D-ribose diffusion extracellular to periplasm
   D-ribose [extracellular space] <=> D-ribose [periplasm]

293. D-ribose transport via ABC system, periplasmatic, EC 3.6.3.17
   ATP [cytosol] + H2O [cytosol] + D-ribose [periplasm] => ADP [cytosol] + H+ [cytosol] + phosphate [cytosol] + D-ribose [cytosol]

294. D-ribose transport out via ABC system, periplasmatic
   ATP [cytosol] + H2O [cytosol] + D-ribose [cytosol] => ADP [cytosol] + H+ [cytosol] + phosphate [cytosol] + D-ribose [periplasm]

295. L-Rhamnose diffusion extracellular to periplasm
   L-Rhamnose [extracellular space] <=> L-Rhamnose [periplasm]

296. L-rhamnose transport via proton symport, periplasmatic
   H+ [periplasm] + L-Rhamnose [periplasm] <=> H+ [cytosol] + L-Rhamnose [cytosol]

297. Salicin diffusion extracellular to periplasm
   Salicin [extracellular space] <=> Salicin [periplasm]

298. salicin transport via PEP:Pyr PTS, periplasmatic
   Phosphoenolpyruvate [cytosol] + Salicin [periplasm] => Pyruvate [cytosol] + Salicin 6-phosphate [cytosol]

299. D-glucitol diffusion extracellular to periplasm
   D-glucitol [extracellular space] <=> D-glucitol [periplasm]

300. D sorbitol transport via PEPPyr PTS, periplasmatic
   Phosphoenolpyruvate [cytosol] + D-glucitol [periplasm] => Pyruvate [cytosol] + D-Sorbitol 6-phosphate [cytosol]

301. D sorbitol transport in via proton symport, periplasmatic
   H+ [periplasm] + D-glucitol [periplasm] <=> H+ [cytosol] + D-glucitol [cytosol]

302. D-serine diffusion extracellular to periplasm
   D-serine [extracellular space] <=> D-serine [periplasm]

303. d_Serine transport via proton symport, periplasmatic
   H+ [periplasm] + D-serine [periplasm] <=> H+ [cytosol] + D-serine [cytosol]

304. L-serine diffusion extracellular to periplasm
   L-serine [extracellular space] <=> L-serine [periplasm]

305. L-serine reversible transport via proton symport, periplasmatic
   H+ [periplasm] + L-serine [periplasm] <=> H+ [cytosol] + L-serine [cytosol]

306. Siroheme diffusion extracellular to periplasm
   Siroheme [extracellular space] <=> Siroheme [periplasm]

307. Siroheme transport via ABC system, periplasmatic
   ATP [cytosol] + H2O [cytosol] + Siroheme [periplasm] => ADP [cytosol] + H+ [cytosol] + phosphate [cytosol] + Siroheme [cytosol]

308. sulfate diffusion extracellular to periplasm
   sulfate [extracellular space] <=> sulfate [periplasm]

309. sulfate transport in via proton symport, periplasmatic
   H+ [periplasm] + sulfate [periplasm] <=> H+ [cytosol] + sulfate [cytosol]

310. sulfate transport via ABC system, periplasmatic, EC 3.6.3.25
   ATP [cytosol] + H2O [cytosol] + sulfate [periplasm] => ADP [cytosol] + H+ [cytosol] + phosphate [cytosol] + sulfate [cytosol]

311. Spermidine diffusion extracellular to periplasm
   Spermidine [extracellular space] <=> Spermidine [periplasm]

312. spermidine transport via ABC system, periplasmatic, EC 3.6.3.31
   ATP [cytosol] + H2O [cytosol] + Spermidine [periplasm] => ADP [cytosol] + H+ [cytosol] + phosphate [cytosol] + Spermidine [cytosol]

313. Sucrose diffusion extracellular to periplasm
   Sucrose [extracellular space] <=> Sucrose [periplasm]

314. sucrose transport via PEP:Pyr PTS, periplasmatic
   Phosphoenolpyruvate [cytosol] + Sucrose [periplasm] => Pyruvate [cytosol] + Sucrose 6-phosphate [cytosol]

315. Thiamin diffusion extracellular to periplasm
   Thiamin [extracellular space] <=> Thiamin [periplasm]

316. thiamine transport via ABC system, periplasmatic
   ATP [cytosol] + H2O [cytosol] + Thiamin [periplasm] => ADP [cytosol] + H+ [cytosol] + phosphate [cytosol] + Thiamin [cytosol]

317. L-threonine diffusion extracellular to periplasm
   L-threonine [extracellular space] <=> L-threonine [periplasm]

318. L-threonine reversible transport via proton symport, periplasmatic
   H+ [periplasm] + L-threonine [periplasm] <=> H+ [cytosol] + L-threonine [cytosol]

319. Thymidine diffusion extracellular to periplasm
   Thymidine [extracellular space] <=> Thymidine [periplasm]

320. Thymidine Transport in via Proton Symport Reversible, periplasmatic
   H+ [periplasm] + Thymidine [periplasm] <=> H+ [cytosol] + Thymidine [cytosol]

321. Trimethylamine N-oxide diffusion extracellular to periplasm
   Trimethylamine N-oxide [extracellular space] <=> Trimethylamine N-oxide [periplasm]

322. trimethylamine diffusion extracellular to periplasm
   trimethylamine [extracellular space] <=> trimethylamine [periplasm]

323. Trehalose diffusion extracellular to periplasm
   Trehalose [extracellular space] <=> Trehalose [periplasm]

324. trehalose transport via PEP:Pyr PTS, periplasmatic, EC 2.7.1.69
   Phosphoenolpyruvate [cytosol] + Trehalose [periplasm] => Pyruvate [cytosol] + alpha,alpha-Trehalose 6-phosphate [cytosol]

325. L-tryptophan diffusion extracellular to periplasm
   L-tryptophan [extracellular space] <=> L-tryptophan [periplasm]

326. L-tryptophan reversible transport via proton symport, periplasmatic
   H+ [periplasm] + L-tryptophan [periplasm] <=> H+ [cytosol] + L-tryptophan [cytosol]

327. thiosulfate(2-) diffusion extracellular to periplasm
   thiosulfate(2-) [extracellular space] <=> thiosulfate(2-) [periplasm]

328. thiosulfate transport via ABC system, periplasmatic, EC 3.6.3.25
   ATP [cytosol] + H2O [cytosol] + thiosulfate(2-) [periplasm] => ADP [cytosol] + H+ [cytosol] + phosphate [cytosol] + thiosulfate(2-) [cytosol]

329. tetradecanoate (n-C14:0) diffusion extracellular to periplasm
   tetradecanoate (n-C14:0) [extracellular space] <=> tetradecanoate (n-C14:0) [periplasm]

330. Tetradecanoate transport via proton symport, periplasmatic
   H+ [periplasm] + tetradecanoate (n-C14:0) [periplasm] => H+ [cytosol] + tetradecanoate (n-C14:0) [cytosol]

331. L-tyrosine diffusion extracellular to periplasm
   L-tyrosine [extracellular space] <=> L-tyrosine [periplasm]

332. L-tyrosine reversible transport via proton symport, periplasmatic
   H+ [periplasm] + L-tyrosine [periplasm] <=> H+ [cytosol] + L-tyrosine [cytosol]

333. uracil diffusion extracellular to periplasm
   uracil [extracellular space] <=> uracil [periplasm]

334. uracil transport in via proton symport, periplasmatic
   H+ [periplasm] + uracil [periplasm] => H+ [cytosol] + uracil [cytosol]

335. Uridine diffusion extracellular to periplasm
   Uridine [extracellular space] <=> Uridine [periplasm]

336. Uridine Transport in via Proton Symport Reversible, periplasmatic
   H+ [periplasm] + Uridine [periplasm] <=> H+ [cytosol] + Uridine [cytosol]

337. L-valine diffusion extracellular to periplasm
   L-valine [extracellular space] <=> L-valine [periplasm]

338. L-valine transport via ABC system, periplasmatic
   ATP [cytosol] + H2O [cytosol] + L-valine [periplasm] => ADP [cytosol] + H+ [cytosol] + phosphate [cytosol] + L-valine [cytosol]

339. L-valine reversible transport via proton symport, periplasmatic
   H+ [periplasm] + L-valine [periplasm] <=> H+ [cytosol] + L-valine [cytosol]

340. Xanthine diffusion extracellular to periplasm
   Xanthine [extracellular space] <=> Xanthine [periplasm]

341. xanthine transport in via proton symport, periplasmatic
   H+ [periplasm] + Xanthine [periplasm] => H+ [cytosol] + Xanthine [cytosol]

342. aldehydo-D-xylose diffusion extracellular to periplasm
   aldehydo-D-xylose [extracellular space] <=> aldehydo-D-xylose [periplasm]

343. D-Xylose Reversible Transport, periplasmatic
   aldehydo-D-xylose [periplasm] <=> aldehydo-D-xylose [cytosol]

344. Zinc diffusion extracellular to periplasm
   Zinc [extracellular space] <=> Zinc [periplasm]

345. zinc transport via ABC system, periplasmatic, EC 3.6.3.5
   ATP [cytosol] + H2O [cytosol] + Zinc [periplasm] => ADP [cytosol] + H+ [cytosol] + phosphate [cytosol] + Zinc [cytosol]

Subsystem: Transport, periplasmatic